Respiration in Prevotella loescheii DSM 19665
Subsystem of AGORA2 Prevotella loescheii DSM 19665, a genome-scale metabolic model of Prevotella loescheii DSM 19665, version 2.01. It holds 13 reactions and 4 genes.
Reactions are grouped by the subsystem they have in other AGORA2 strains.

reaction | equation | compartment | EC | gene rule | PMID
ATPS4pp: ATP synthase (four protons for one ATP), periplasmatic | ADP [cytoplasm] + 4 H+ [periplasm] + phosphate [cytoplasm] => ATP [cytoplasm] + H2O [cytoplasm] + 3 H+ [cytoplasm] | several | - | - | -
CYTBDpp: cytochrome oxidase bd (ubiquinol-8: 2 protons), periplasmatic | 2 H+ [cytoplasm] + 0.5 O2 [cytoplasm] + Ubiquinol-8 [cytoplasm] => H2O [cytoplasm] + 2 H+ [periplasm] + Ubiquinone-8 [cytoplasm] | several | - | - | -
FE2DH: Fe2 NAD oxidoreductase | 2 Fe2+ + H+ + NAD+ <=> 2 Fe3+ + NADH | cytoplasm | - | g.29664.CDS.1902 | -
FLVRx: flavin reductase (NAD) | H+ + NADH + Riboflavin => NAD+ + Reduced riboflavin | cytoplasm | 1.5.1.36, 1.5.1.41 | g.29664.CDS.609 | -
HYD1pp: hydrogenase (ubiquinone-8: 2 protons), periplasmatic | Hydrogen [cytoplasm] + 2 H+ [cytoplasm] + Ubiquinone-8 [cytoplasm] => 2 H+ [periplasm] + Ubiquinol-8 [cytoplasm] | several | - | - | -
NADH5: NADH dehydrogenase (ubiquinone-8 ) | H+ + NADH + Ubiquinone-8 => NAD+ + Ubiquinol-8 | cytoplasm | 1.6.5.3 | g.29664.CDS.2596 | -
NADH6pp: NADH dehydrogenase (ubiquinone-8 & 3.5 protons), periplasmatic | 4.5 H+ [cytoplasm] + NADH [cytoplasm] + Ubiquinone-8 [cytoplasm] => 3.5 H+ [periplasm] + NAD+ [cytoplasm] + Ubiquinol-8 [cytoplasm] | several | - | - | -
NADH9: NADH dehydrogenase (demethylmenaquinone-8 & 0 protons) | 2-Demethylmenaquinone 8 + H+ + NADH => 2-Demethylmenaquinol 8 + NAD+ | cytoplasm | 1.6.5.3 | g.29664.CDS.2596 | -
NO2rPuqpp: Ammonia-forming cytochrome c nitrite reductase, periplasmic (Ubiquinol), periplasmatic | 2 H+ [periplasm] + Nitrite [periplasm] + 3 Ubiquinol-8 [cytoplasm] => 2 H2O [periplasm] + Ammonium [periplasm] + 3 Ubiquinone-8 [cytoplasm] | several | - | - | -
NTRIR5: Cytochrome c nitrite reductase | 6 Ferricytochrome c + 2 H2O + Ammonium <=> 6 Ferrocytochrome C + 8 H+ + Nitrite | cytoplasm | 1.7.2.2 | g.29664.CDS.1363 | -
CYTBD2pp: cytochrome oxidase bd (menaquinol-8: 2 protons), periplasmatic | 2 H+ [cytoplasm] + Menaquinol 8 [cytoplasm] + 0.5 O2 [cytoplasm] => H2O [cytoplasm] + 2 H+ [periplasm] + Menaquinone 8 [cytoplasm] | several | - | - | -
NADH10: NADH dehydrogenase (menaquinone-8 & 0 protons) | H+ + Menaquinone 8 + NADH => Menaquinol 8 + NAD+ | cytoplasm | 1.6.5.3 | g.29664.CDS.2596 | -
NO2rPmqpp: Ammonia-forming cytochrome c nitrite reductase, periplasmic (Menaquinol), periplasmatic | 2 H+ [periplasm] + 3 Menaquinol 8 [cytoplasm] + Nitrite [periplasm] => 2 H2O [periplasm] + 3 Menaquinone 8 [cytoplasm] + Ammonium [periplasm] | several | - | - | -